Organism: Marchantia polymorpha
Source: MpolymorphaCyc enzyme list, placed on PMN pathways by enzyme name (computationally predicted pathway/genome database)

Steps:
1. S-adenosyl-L-methionine + O-phosphoethanolamine => H+ + S-adenosyl-L-homocysteine + N-methylethanolamine phosphate (EC 2.1.1.103)
   enzyme: phosphoethanolamine N-methyltransferase, encoded by Mapoly0024s0110
2. S-adenosyl-L-methionine + N-methylethanolamine phosphate => H+ + N-dimethylethanolamine phosphate + S-adenosyl-L-homocysteine (EC 2.1.1.103)
   no enzyme is linked to this step in the database
3. S-adenosyl-L-methionine + N-dimethylethanolamine phosphate => H+ + phosphocholine + S-adenosyl-L-homocysteine (EC 2.1.1.103)
   no enzyme is linked to this step in the database
4. H+ + phosphocholine + CTP => CDP-choline + diphosphate (EC 2.7.7.15)
   enzyme: CTP:phosphocholine cytidylyltransferase, encoded by Mapoly0050s0111
5. a 1,2-diacyl-sn-glycerol + CDP-choline => a phosphatidylcholine + CMP + H+ (EC 2.7.8.2)
   enzyme: diacylglycerol cholinephosphotransferase, encoded by Mapoly0173s0008

Genes (3): Mapoly0024s0110, Mapoly0050s0111, Mapoly0173s0008

Pathway name: phosphatidylcholine biosynthesis II

Identifier: PWY4FS-2
Pathway class: Phosphatidylcholine Biosynthesis
Evidence in the reference record: experimental
References: PMID 11115895, 16666464, 16666397, 7998981

Summary (from the reference record of this pathway):
Phosphatidylcholine is one of the major constituents of membrane phospholipids (see superpathway of phospholipid biosynthesis II (plants)). The phosphatidylcholine biosynthetic pathways vary among different organisms. There are at least four alternative routes have been reported in plants. Two additional routes were reported in animals[PMID 438165] and bacteria[PMID 10858449]. 1) The Kennedy pathway (phosphatidylcholine biosynthesis I) depends on choline kinase and on the availability of choline. 2) The second pathway (depicted here) depends on three consecutive N-methylation steps that are carried out on phospho-bases, phosphoethanolamine, phospho-N-methylethanolamine, and phospho-N-dimethylethanolamine. 3) The third pathway (phosphatidylcholine biosynthesis III) depends on an initial N-methylation with phospho-base phosphoethanolamine, and followed by two downstream N-methylations on phosphatidyl-bases, phosphatidyl-N-methylethanolamine and phosphatidyl-N-dimethylethanolamine. In plants, phosphatidyl-N-methylethanolamine is believed to be derived from CDP-methylethanolamine, whereas in animals, it is a direct methylation product from phosphatidylethanolamine[PMID 438165]. 4) The forth pathway (phosphatidylcholine biosynthesis IV) depends on two N-methylations with phospho-base phosphoethanolamine and phospho-N-methylethanolamine, followed by a downstream N-methylation on phosphatidyl-base phosphatidyl-N-dimethylethanolamine. Radio tracer experiments with crude cell extracts suggested such a pathway in Lemna and carrot[PMID 16666464], but not in soybean. An Arabidopsis gene (AtNMT1) was isolated through functional complementation of a yeast mutant deficient in phosphatidylcholine. Assay of the AtNMT1 recombinant enzyme indicated that it catalyzes three sequential methylations of phosphoethanolamine to form phosphocholine[PMID 11115895].
